Protein homeostasis > ubiquitin-proteasome system > ubiquitin-fold protein conjugation > ubiquitin conjugation (ubiquitylation) > ubiquitin-ligase E3 activities > RBR-type E3 ligase activities > E3 ubiquitin ligase (RBR-Ariadne)
Phyllostachys edulis, MapMan bin assignment (PLAZA 5.0)

Identifier: 19.2.2.1.4.4.1
Parent bin: Protein homeostasis > ubiquitin-proteasome system > ubiquitin-fold protein conjugation > ubiquitin conjugation (ubiquitylation) > ubiquitin-ligase E3 activities > RBR-type E3 ligase activities

Genes assigned to this bin (14):
- PH02Gene47992
- PH02Gene24390
- PH02Gene24389
- PH02Gene09310
- PH02Gene41054
- PH02Gene19166
- PH02Gene23638
- PH02Gene11368
- PH02Gene35241
- PH02Gene28091
- PH02Gene14030
- PH02Gene13746
- PH02Gene24391
- PH02Gene08784
